# Protein biosynthesis > translation initiation > Pre-Initiation Complex (PIC) module > eIF2 Met-tRNA binding factor activity > eIF2-GDP recycling complex (eIF2B) > component eIF2B-alpha

Organism: Petunia axillaris
Source: MapMan bin assignment (PLAZA 5.0)

Genes assigned to this bin (1):
- Peaxi162Scf00038g02253

Identifier: 17.4.1.2.3.1
Parent bin: Protein biosynthesis > translation initiation > Pre-Initiation Complex (PIC) module > eIF2 Met-tRNA binding factor activity > eIF2-GDP recycling complex (eIF2B)
